# IgSF CAM signaling - Alosa sapidissima (American shad)
KEGG pathway asad04517
Organism: Alosa sapidissima (American shad) (Eukaryotes > Animals > Fishes > other Teleostei)
Genes are placed on KEGG's reference pathway by orthology. The organism may not use every step.

[Interactions and regulation (reference wiring, genes placed by orthology)]
121724527 [NRCAM] binds 121724527 [NRCAM].
121724527 [NRCAM] activates plxna4/plxna3, ank2a/121684774 [ANK3], ezra/ezrb and kcnq2b/kcnq3.
ank2a/121684774 [ANK3] binds sptan1/sptbn2/121718256 [SPTBN1_4_5].
ezra/ezrb binds actb2/121718942 [ACTB_G1].
nfasca/nfascb binds 121724527 [NRCAM].
cntn1a binds 121724527 [NRCAM].
gldn binds 121724527 [NRCAM].
ntn2/ntn1b/ntn1a binds dcc.
dcc activates ptk2aa/ptk2ab, nck1b/nck1a, pak1 and plcg1/plcg2.
ptk2aa/ptk2ab activates fynb group (fynb, fyna, src, 121706385 [SRC]).
plcg1/plcg2 activates D-myo-Inositol 1,4,5-trisphosphate.
pak1 activates cdc42/cdc42l/121695794 [CDC42] and rac1a/121705277 [RAC1].
nck1b/nck1a activates cdc42/cdc42l/121695794 [CDC42] and rac1a/121705277 [RAC1].
ntn2/ntn1b/ntn1a binds the complex of unc5b group (unc5b, unc5a, unc5c, unc5db, si:ch73-72b7.1) + dcc.
The complex of unc5b group + dcc activates ptpn11a/ptpn11b.
src/121706385 [SRC] activates the complex of unc5b group + dcc by phosphorylation.
ptk2aa/ptk2ab activates the complex of unc5b group + dcc by phosphorylation.
jam2b group (jam2b, jam2a, jam3a, jam3b) binds jam2b/jam2a.
jam2b/jam2a activates the complex of pard6gb group (pard6gb, pard6b, pard6ga, pard6a) + prkci and tjp2a/121715367 [TJP2].
itga4/121693343 [ITGB1] binds jam2b/jam2a.
jam2b group binds jam3a/jam3b.
jam3a/jam3b activates the complex of pard6gb group + prkci and tjp2a/121715367 [TJP2].
vsig8a/cxadr binds jam3a/jam3b.
121703951 [ITGB2] binds jam3a/jam3b.
121711202 [AF6] activates rap1aa/rap1b/121707732 [RAP1A].
rapgef6/rapgef2b/rapgef2a activates rap1aa/rap1b/121707732 [RAP1A].
l1cama binds l1cama.
l1cama activates kdr, fgfr1b/121715218 [FGFR1], the complex of nrp1a/121693116 [NRP1] + plxna4/plxna3, ank2a/121684774 [ANK3] and ezra/ezrb.
cntn1a binds l1cama.
gldn binds nfasca/nfascb.
nfasca/nfascb activates ank2a/121684774 [ANK3], ezra/ezrb and scn8ab/scn8aa.
slit1a/slit2 binds 121709518 [ROBO1].
121709518 [ROBO1] activates abl1.
121709518 [ROBO1] inhibits akt2 group (akt2, akt3a, akt1, akt3b, 121711832 [AKT]).
abl1 inhibits ctnnb1/121695443 [CTNNB1] by phosphorylation.
akt2 group inhibits 121698716 [GSK3B] by phosphorylation.
121698716 [GSK3B] inhibits ctnnb1/121695443 [CTNNB1] by phosphorylation.
robo3 activates 121709518 [ROBO1].
itga5/121707756 [ITGA5] binds jam3a/jam3b.
jam3a/jam3b binds vsig8a/cxadr.
vsig8a/cxadr activates 121690324 [MPDZ]/si:dkey-92j12.5, 121712976 [AIP3] and rapgef6.
121712976 [AIP3] activates rap1aa/rap1b/121707732 [RAP1A].
rapgef6 activates rap1aa/rap1b/121707732 [RAP1A].
vsig8a/cxadr binds vsig8a/cxadr.
121724527 [NRCAM] binds nfasca/nfascb.
The complex of cntnap1 + cntn1a binds nfasca/nfascb.
nck1b/nck1a activates the complex of wasla + pak4 group (pak4, pak6b, pak1, pak2b, pak2a, pak5, 121693707 [PAK6], 121708691 [PAK3]).
The complex of wasla + pak4 group activates actb2/121718942 [ACTB_G1].
esamb/esama binds esamb/esama.
esamb/esama activates 121712976 [AIP3].
clmpb binds clmpb.
cntn1a binds cntn1a.
cntn1a activates epb41l3a group (epb41l3a, epb41l2, 121706986 [EPB41L1_2_3], si:dkey-178k16.1) and fynb/fyna.
epb41l3a group binds sptan1/sptbn2.
nfasca/nfascb binds cntn1a.
l1cama binds cntn1a.
121724527 [NRCAM] binds cntn1a.
ptprz1b binds cntn1a.
cntnap1 activates cntn1a.
slit2 binds the complex of 121709518 [ROBO1] + robo4.
The complex of 121709518 [ROBO1] + robo4 activates unc5b group, cdc42/cdc42l/121695794 [CDC42], pxnb and git1.
unc5b group inhibits kdr.
git1 inhibits arf6a/121693250 [ARF6].
arf6a/121693250 [ARF6] activates rac1a/121705277 [RAC1].
pxnb inhibits arf6a/121693250 [ARF6].
cdc42/cdc42l/121695794 [CDC42] activates 121705212 [BAIAP2]/zgc:158689.
121705212 [BAIAP2]/zgc:158689 indirectly activates actb2/121718942 [ACTB_G1].
121690323 [PTPRD]/121705503 [PTPRD]/121681552 [PTPRS] binds 121690323 [PTPRD]/121705503 [PTPRD]/121681552 [PTPRS].
121690323 [PTPRD]/121705503 [PTPRD]/121681552 [PTPRS] activates ppfia1 group (ppfia1, ppfia2, ppfia3, ppfia4), the complex of caskin1 + caska and trioa.
ppfia1 group activates erc1a/121696834 [ERC1], rims1b, git1 and grip1/grip2a/grip2b.
trioa activates rac1a/121705277 [RAC1].
lrrc4ba/121700702 [LRRC4B] binds 121690323 [PTPRD]/121705503 [PTPRD]/121681552 [PTPRS].
121711386 [CD2AP] indirectly activates nphs2.
nphs2 activates trpc6a and actb2/121718942 [ACTB_G1].
nck1b/nck1a indirectly activates wasla.
wasla indirectly activates arpc5b group (arpc5b, arpc4l, arpc4, arpc3, arpc1a, arpc1b, actr3b, actr2a, arpc2, zgc:86896, 121718945 [ARPC1A_B], 121697538 [ACTR3], 121685105 [ACTR2], zgc:101810).
arpc5b group activates actb2/121718942 [ACTB_G1].
magi2b/121712976 [AIP3] activates actb2/121718942 [ACTB_G1].
ntrk3b/ntrk3a binds 121681552 [PTPRS].
121681552 [PTPRS] activates ctnnb1/121695443 [CTNNB1] by dephosphorylation.
ctnnb1/121695443 [CTNNB1] binds 121723244 [CDH1].
lrrtm4l1 group (lrrtm4l1, lrrtm4l2, 121679551 [LRRTM4], 121715958 [LRRTM4]) binds 121681552 [PTPRS].
slitrk6/slitrk2/121698900 [SLITRK1] binds 121681552 [PTPRS].
121683671 [IL1RAP] binds 121690323 [PTPRD]/121705503 [PTPRD].
121690323 [PTPRD]/121705503 [PTPRD] activates mtss2b group (mtss2b, mtss1, mtss1la, 121695859 [MTSS1], 121704918 [MTSS1]).
nlgn1 group (nlgn1, nlgn2a, nlgn3a, nlgn4xa, nlgn4xb, nlgn2b, nlgn3b) binds 121690323 [PTPRD]/121705503 [PTPRD].
mpz binds mpz.
mpz activates pmp22b/pmp22a.
rac1a/121705277 [RAC1] indirectly activates ptk2aa/ptk2ab, bcar1, pxnb and mylk3 group (mylk3, mylka, mylk5, mylk4a, 121699852 [MYLK]).
rac1a/121705277 [RAC1] activates msnb group (msnb, msna, ezra, ezrb, 121698428 [RDX]) and actn4/actn1.
actn4/actn1 binds actb2/121718942 [ACTB_G1].
msnb group binds actb2/121718942 [ACTB_G1].
prkcab group (prkcab, prkcaa, prkcba, prkcg) indirectly activates mapk14b group (mapk14b, mapk13, mapk14a, mapk12a, 121697327 [P38], zgc:171775), mapk10 group (mapk10, mapk8a, mapk8b, mapk9, 121694094 [JNK]) and mapk3/mapk1.
slitrk3a group (slitrk3a, slitrk3b, slitrk2, 121698900 [SLITRK1]) binds 121690323 [PTPRD]/121705503 [PTPRD].
nectin3b group (nectin3b, nectin1b, nectin1a, nectin4b) binds nectin1b/nectin1a.
nectin1b/nectin1a activates 121711202 [AF6].
121711202 [AF6] activates ssx2ipa/121678372 [SSX2IP]/si:ch211-286b5.4, actn4/actn1, 121685324 [SORBS1], vcla/vclb and cdc42/cdc42l/121695794 [CDC42].
ssx2ipa/121678372 [SSX2IP]/si:ch211-286b5.4 activates actb2/121718942 [ACTB_G1].
actn4/actn1 activates actb2/121718942 [ACTB_G1].
cdc42/cdc42l/121695794 [CDC42] indirectly activates iqgap1.
rap1aa/rap1b/121707732 [RAP1A] indirectly activates iqgap1.
121685324 [SORBS1] activates actb2/121718942 [ACTB_G1].
vcla/vclb activates actb2/121718942 [ACTB_G1].
nectin3b/pvrl2l/si:ch73-22o12.1 binds pvrl2l/si:ch73-22o12.1.
pvrl2l/si:ch73-22o12.1 activates 121711202 [AF6].
GD1b/D-Galactosyl-N-acetyl-D-galactosaminyl-(N-acetylneuraminyl)-D-galactosyl-D-glucosylceramide/N-Acetylneuraminyl-D-galactosyl-N-acetyl-D-galactosaminyl-(N-acetylneuraminyl)-D-galactosyl-D-glucosylceramide binds mag.
mag activates dynll2a/dynll1.
sh2d1ab/121698211 [SH2D1A] activates fynb/fyna/lck.
fynb/fyna/lck activates prkcq and inpp5d by phosphorylation.
inpp5d indirectly activates dok2.
dok2 indirectly activates rasa1b/rasa1a.
nectin1b group (nectin3b, nectin1b, nectin1a, pvrl2l, nectin4b, si:ch73-22o12.1) binds nectin3b.
nectin3b activates 121711202 [AF6].
nectin1b/nectin1a/nectin4b binds nectin4b.
nectin4b activates 121711202 [AF6].
cadm1b/nectin3b binds cadm1b.
cadm1b activates caska, mpp3b group (mpp3b, mpp3a, pals2b, pals2a) and epb41l3a group.
mpp3b group indirectly activates actb2/121718942 [ACTB_G1].
caska indirectly activates actb2/121718942 [ACTB_G1].
epb41l3a group indirectly activates actb2/121718942 [ACTB_G1].
si:ch73-264p11.1 activates fynb/fyna.
fynb/fyna activates plcg1/plcg2 by phosphorylation.
plcg1/plcg2 indirectly activates Calcium cation.
plcg1/plcg2 indirectly activates mapk3/mapk1.
121708507 [CRTAM] binds cadm1b.
grb2b/grb2a indirectly activates pik3r3b group (pik3r3b, pik3r1, pik3r2, pik3ca, pik3cb, pik3cd, 121677505 [PIK3R1_2_3], zgc:158659).
pik3r3b group indirectly activates akt2 group.
akt2 group inhibits foxo1a/foxo1b by phosphorylation.
grb2b/grb2a activates inpp5d.
inpp5d indirectly inhibits map2k1/map2k2b/map2k2a, pik3r3b group and traf6/121724583 [TRAF6].
pik3r3b group indirectly activates pdpk1b.
pdpk1b indirectly activates akt2 group.

[Genes]
mylk3 (121681314): (RefSeq) myosin light chain kinase 3 isoform X1 [K00907; EC 2.7.11.18]
mylka (121698117): (RefSeq) myosin light chain kinase, smooth muscle isoform X1 [K00907; EC 2.7.11.18]
121699852: myosin light chain kinase, smooth muscle-like [K00907; EC 2.7.11.18]
mylk5 (121705800): (RefSeq) myosin light chain kinase, smooth muscle [K00907; EC 2.7.11.18]
mylk4a (121713664): (RefSeq) myosin light chain kinase 2, skeletal\/cardiac muscle isoform X1 [K00907; EC 2.7.11.18]
pik3ca (121677402): (RefSeq) phosphatidylinositol 4,5-bisphosphate 3-kinase catalytic subunit alpha isoform [K00922; EC 2.7.1.153]
pik3cb (121684403): (RefSeq) phosphatidylinositol 4,5-bisphosphate 3-kinase catalytic subunit beta isoform isoform X1 [K00922; EC 2.7.1.153]
zgc:158659 (121689551): (RefSeq) phosphatidylinositol 4,5-bisphosphate 3-kinase catalytic subunit alpha isoform isoform X1 [K00922; EC 2.7.1.153]
pik3cd (121714096): (RefSeq) phosphatidylinositol 4,5-bisphosphate 3-kinase catalytic subunit delta isoform [K00922; EC 2.7.1.153]
plcg1 (121713275): (RefSeq) LOW QUALITY PROTEIN: 1-phosphatidylinositol 4,5-bisphosphate phosphodiesterase gamma-1 [K01116; EC 3.1.4.11]
121695443: catenin beta 1 [K02105]
ctnnb1 (121720352): catenin beta 1 [K02105]
121677505: phosphoinositide-3-kinase regulatory subunit alpha/beta/delta [K02649]
pik3r3b (121677655): phosphoinositide-3-kinase regulatory subunit alpha/beta/delta [K02649]
pik3r1 (121679789): phosphoinositide-3-kinase regulatory subunit alpha/beta/delta [K02649]
pik3r2 (121715311): phosphoinositide-3-kinase regulatory subunit alpha/beta/delta [K02649]
prkcab (121705021): (RefSeq) protein kinase C alpha type isoform X1 [K02677; EC 2.7.11.13]
prkcaa (121718181): (RefSeq) protein kinase C, alpha, a isoform X1 [K02677; EC 2.7.11.13]
121698716: glycogen synthase kinase-3 beta-like [K03083; EC 2.7.11.26]
inpp5d (121678338): (RefSeq) phosphatidylinositol 3,4,5-trisphosphate 5-phosphatase 1 [K03084; EC 3.1.3.86]
traf6 (121681339): (RefSeq) TNF receptor-associated factor 6 [K03175; EC 2.3.2.27]
121724583: TNF receptor-associated factor 6-like [K03175; EC 2.3.2.27]
121690191: fibrinogen alpha chain [K03903]
fgb (121690332): fibrinogen beta chain [K03904]
fgg (121719991): fibrinogen gamma chain [K03905]
rasa1b (121680256): Ras GTPase-activating protein 1 [K04352]
rasa1a (121714825): Ras GTPase-activating protein 1 [K04352]
121707732: Ras-related protein Rap-1A [K04353]
rap1aa (121713442): Ras-related protein Rap-1A [K04353]
fgfr1b (121679958): (RefSeq) fibroblast growth factor receptor 1b isoform X1 [K04362; EC 2.7.10.1]
121715218: fibroblast growth factor receptor 1-A-like isoform X1 [K04362; EC 2.7.10.1]
grb2b (121705471): growth factor receptor-bound protein 2 [K04364]
grb2a (121719772): growth factor receptor-bound protein 2 [K04364]
map2k1 (121724009): (RefSeq) dual specificity mitogen-activated protein kinase kinase 1 isoform X1 [K04368; EC 2.7.12.2]
map2k2b (121709321): (RefSeq) dual specificity mitogen-activated protein kinase kinase 2b [K04369; EC 2.7.12.2]
map2k2a (121724971): (RefSeq) dual specificity mitogen-activated protein kinase kinase 2a [K04369; EC 2.7.12.2]
mapk3 (121699557): (RefSeq) mitogen-activated protein kinase 3 [K04371; EC 2.7.11.24]
mapk1 (121715086): (RefSeq) mitogen-activated protein kinase 1 [K04371; EC 2.7.11.24]
rac1a (121700353): Ras-related C3 botulinum toxin substrate 1 [K04392]
121705277: Ras-related C3 botulinum toxin substrate 1 [K04392]
121695794: cell division control protein 42 [K04393]
cdc42 (121707727): cell division control protein 42 [K04393]
cdc42l (121720782): cell division control protein 42 [K04393]
pak1 (121683703): (RefSeq) serine\/threonine-protein kinase PAK 1 [K04409; EC 2.7.11.1]
pak2b (121678091): (RefSeq) serine\/threonine-protein kinase PAK 2b [K04410; EC 2.7.11.1]
pak2a (121690380): (RefSeq) serine\/threonine-protein kinase PAK 2a [K04410; EC 2.7.11.1]
mapk10 (121680311): (RefSeq) mitogen-activated protein kinase 10 isoform X1 [K04440; EC 2.7.11.24]
mapk8a (121685064): (RefSeq) LOW QUALITY PROTEIN: mitogen-activated protein kinase 8 [K04440; EC 2.7.11.24]
121694094: mitogen-activated protein kinase 9-like isoform X1 [K04440; EC 2.7.11.24]
mapk8b (121705182): (RefSeq) mitogen-activated protein kinase 8 isoform X1 [K04440; EC 2.7.11.24]
mapk9 (121710097): (RefSeq) mitogen-activated protein kinase 9 isoform X1 [K04440; EC 2.7.11.24]
121697327: mitogen-activated protein kinase 11-like isoform X1 [K04441; EC 2.7.11.24]
mapk14b (121706510): (RefSeq) LOW QUALITY PROTEIN: mitogen-activated protein kinase 14B [K04441; EC 2.7.11.24]
mapk13 (121712871): (RefSeq) mitogen-activated protein kinase 13 isoform X1 [K04441; EC 2.7.11.24]
zgc:171775 (121713964): (RefSeq) STKc_p38 domain-containing protein [K04441; EC 2.7.11.24]
mapk14a (121714035): (RefSeq) mitogen-activated protein kinase 14A isoform X1 [K04441; EC 2.7.11.24]
mapk12a (121724418): (RefSeq) mitogen-activated protein kinase 12 isoform X1 [K04441; EC 2.7.11.24]
akt2 (121683229): (RefSeq) RAC-beta serine\/threonine-protein kinase [K04456; EC 2.7.11.1]
akt3a (121685831): (RefSeq) RAC-gamma serine\/threonine-protein kinase isoform X1 [K04456; EC 2.7.11.1]
akt1 (121692565): (RefSeq) LOW QUALITY PROTEIN: RAC-alpha serine\/threonine-protein kinase [K04456; EC 2.7.11.1]
121711832: RAC-alpha serine\/threonine-protein kinase-like [K04456; EC 2.7.11.1]
akt3b (121718604): (RefSeq) RAC-gamma serine\/threonine-protein kinase isoform X1 [K04456; EC 2.7.11.1]
appa (121697728): amyloid beta A4 protein [K04520]
appb (121697817): amyloid beta A4 protein [K04520]
121683671: interleukin 1 receptor accessory protein [K04723]
scn8ab (121707037): voltage-gated sodium channel type VIII alpha [K04840]
scn8aa (121713157): voltage-gated sodium channel type VIII alpha [K04840]
kcna1b (121697598): potassium voltage-gated channel Shaker-related subfamily A member 1 [K04874]
kcna1a (121723881): potassium voltage-gated channel Shaker-related subfamily A member 1 [K04874]
121707783: potassium voltage-gated channel Shaker-related subfamily A member 2 [K04875]
kcna2b (121714165): potassium voltage-gated channel Shaker-related subfamily A member 2 [K04875]
kcna4 (121694802): potassium voltage-gated channel Shaker-related subfamily A member 4 [K04877]
121697277: potassium voltage-gated channel Shaker-related subfamily A member 6 [K04879]
kcna6a (121723882): potassium voltage-gated channel Shaker-related subfamily A member 6 [K04879]
kcnq2b (121707084): potassium voltage-gated channel KQT-like subfamily member 2 [K04927]
kcnq3 (121692628): potassium voltage-gated channel KQT-like subfamily member 3 [K04928]
trpc6a (121709303): transient receptor potential cation channel subfamily C member 6 [K04969]
kdr (121677878): (RefSeq) vascular endothelial growth factor receptor 2 isoform X1 [K05098; EC 2.7.10.1]
ntrk3b (121694234): (RefSeq) LOW QUALITY PROTEIN: NT-3 growth factor receptor [K05101; EC 2.7.10.1]
ntrk3a (121724464): (RefSeq) NT-3 growth factor receptor isoform X1 [K05101; EC 2.7.10.1]
121705212: BAI1-associated protein 2 [K05627]
zgc:158689 (121719963): BAI1-associated protein 2 [K05627]
magi2b (121724155): atrophin-1 interacting protein 1 [K05629]
121712976: atrophin-1 interacting protein 3 (BAI1-associated protein 1) [K05631]
121723244: cadherin 1, type 1, E-cadherin [K05689]
actb2 (121704617): actin beta/gamma 1 [K05692]
121718942: actin beta/gamma 1 [K05692]
ptpn6 (121720776): (RefSeq) tyrosine-protein phosphatase non-receptor type 6 [K05697; EC 3.1.3.48]
actn4 (121683566): actinin alpha 1/4 [K05699]
actn1 (121692866): actinin alpha 1/4 [K05699]
vcla (121685199): vinculin [K05700]
vclb (121699766): vinculin [K05700]
121711202: afadin [K05702]
fynb (121711228): (RefSeq) tyrosine-protein kinase fynb isoform X1 [K05703; EC 2.7.10.2]
fyna (121721056): (RefSeq) tyrosine-protein kinase fyna [K05703; EC 2.7.10.2]
121706385: proto-oncogene tyrosine-protein kinase Src-like isoform X1 [K05704; EC 2.7.10.2]
src (121713857): (RefSeq) proto-oncogene tyrosine-protein kinase Src isoform X1 [K05704; EC 2.7.10.2]
zmp:0000001082 (121718153): integrin alpha L [K05718]
121693343: integrin beta 1 [K05719]
ptk2aa (121695179): (RefSeq) protein tyrosine kinase 2aa isoform X1 [K05725; EC 2.7.10.2]
ptk2ab (121720486): (RefSeq) focal adhesion kinase 1 isoform X1 [K05725; EC 2.7.10.2]
bcar1 (121723235): breast cancer anti-estrogen resistance 1 [K05726]
121681756: tyrosine-protein kinase CSK [K05728; EC 2.7.10.4]
121724062: tyrosine-protein kinase CSK-like [K05728; EC 2.7.10.4]
121708691: serine\/threonine-protein kinase PAK 3-like isoform X1 [K05733; EC 2.7.11.1]
pak4 (121683607): (RefSeq) serine\/threonine-protein kinase PAK 4 isoform X1 [K05734; EC 2.7.11.1]
121693707: serine\/threonine-protein kinase PAK 6 isoform X1 [K05735; EC 2.7.11.1]
pak6b (121711129): (RefSeq) serine\/threonine-protein kinase PAK 6b isoform X1 [K05735; EC 2.7.11.1]
pak5 (121711837): (RefSeq) serine\/threonine-protein kinase PAK 5 [K05736; EC 2.7.11.1]
git1 (121684650): G protein-coupled receptor kinase interactor 1 [K05737]
arpc5b (121678532): actin-related protein 2/3 complex subunit 5b [K05754]
arpc4l (121707092): actin related protein 2/3 complex, subunit 4 [K05755]
arpc4 (121707638): actin related protein 2/3 complex, subunit 4 [K05755]
arpc3 (121680723): actin related protein 2/3 complex, subunit 3 [K05756]
arpc1a (121704678): actin related protein 2/3 complex, subunit 1A/1B [K05757]
arpc1b (121704679): actin related protein 2/3 complex, subunit 1A/1B [K05757]
zgc:86896 (121705192): actin related protein 2/3 complex, subunit 1A/1B [K05757]
121718945: actin related protein 2/3 complex, subunit 1A/1B [K05757]
arpc2 (121696515): actin related protein 2/3 complex, subunit 2 [K05758]
pxnb (121715641): paxillin [K05760]
121698428: radixin [K05762]
msnb (121694121): moesin [K05763]
msna (121709874): moesin [K05763]
121687847: tyrosine-protein kinase Lyn-like [K05854; EC 2.7.10.2]
lyn (121711631): (RefSeq) tyrosine-protein kinase Lyn isoform X1 [K05854; EC 2.7.10.2]
lck (121693720): (RefSeq) tyrosine-protein kinase Lck [K05856; EC 2.7.10.2]
plcg2 (121723577): (RefSeq) 1-phosphatidylinositol 4,5-bisphosphate phosphodiesterase gamma-2 [K05859; EC 3.1.4.11]
prkci (121707709): (RefSeq) protein kinase C iota type [K06069; EC 2.7.11.13]
nectin1b (121684170): poliovirus receptor-related protein 1 [K06081]
nectin1a (121708578): poliovirus receptor-related protein 1 [K06081]
121678372: synovial sarcoma, X breakpoint 2 interacting protein [K06085]
ssx2ipa (121716175): synovial sarcoma, X breakpoint 2 interacting protein [K06085]
si:ch211-286b5.4 (121719488): synovial sarcoma, X breakpoint 2 interacting protein [K06085]
121685324: sorbin and SH3 domain containing protein 1 [K06086]
pard6gb (121696035): partitioning defective protein 6 [K06093]
pard6b (121713797): partitioning defective protein 6 [K06093]
pard6ga (121721200): partitioning defective protein 6 [K06093]
pard6a (121723268): partitioning defective protein 6 [K06093]
121690324: multiple PDZ domain protein [K06095]
si:dkey-92j12.5 (121713469): multiple PDZ domain protein [K06095]
tjp2a (121698388): tight junction protein 2 [K06098]
121715367: tight junction protein 2 [K06098]
caska (121698766): (RefSeq) peripheral plasma membrane protein CASK isoform X1 [K06103; EC 2.7.11.1]
sptan1 (121680320): spectrin alpha, non-erythrocytic (fodrin) [K06114]
121718256: spectrin beta chain, non-erythrocytic 1-like isoform X1 [K06115]
pdpk1b (121699863): (RefSeq) 3-phosphoinositide-dependent protein kinase 1 isoform X1 [K06276; EC 2.7.11.1]
121703951: integrin beta 2 [K06464]
itga4 (121688097): integrin alpha 4 [K06483]
121707756: integrin alpha 5 [K06484]
itga5 (121713500): integrin alpha 5 [K06484]
ncam1b (121688998): neural cell adhesion molecule [K06491]
121697883: neural cell adhesion molecule [K06491]
ncam2b (121703150): neural cell adhesion molecule [K06491]
121709225: neural cell adhesion molecule [K06491]
pvrl2l (121695166): poliovirus receptor-related protein 2 [K06531]
si:ch73-22o12.1 (121721264): poliovirus receptor-related protein 2 [K06531]
l1cama (121712759): L1 cell adhesion molecule [K06550]
nectin3b (121709705): poliovirus receptor-related protein 3 [K06592]
nectin4b (121708832): poliovirus receptor-related 4 [K06593]
abl1 (121680342): (RefSeq) tyrosine-protein kinase ABL1 isoform X1 [K06619; EC 2.7.10.2]
nrp1a (121688635): neuropilin 1 [K06724]
121693116: neuropilin 1 [K06724]
jam2b (121697945): junctional adhesion molecule 2 [K06735]
jam2a (121698283): junctional adhesion molecule 2 [K06735]
121709518: roundabout, axon guidance receptor 1 [K06753]
robo3 (121708495): roundabout, axon guidance receptor 3 [K06755]
121724527: neuronal cell adhesion molecule [K06756]
nfasca (121706805): neurofascin [K06757]
nfascb (121714210): neurofascin [K06757]
cntn1a (121724529): contactin 1 [K06759]
dcc (121679910): deleted in colorectal carcinoma [K06765]
mpz (121693525): myelin protein zero [K06770]
mag (121720966): myelin associated glycoprotein [K06771]
121690323: LOW QUALITY PROTEIN: receptor-type tyrosine-protein phosphatase delta-like [K06777; EC 3.1.3.48]
121705503: receptor-type tyrosine-protein phosphatase delta-like isoform X1 [K06777; EC 3.1.3.48]
121681552: receptor-type tyrosine-protein phosphatase S-like isoform X1 [K06778; EC 3.1.3.48]
cadm1b (121688812): cell adhesion molecule 1 [K06781]
robo4 (121708496): roundabout, axon guidance receptor 4 [K06784]
jam3a (121688827): junctional adhesion molecule 3 [K06785]
jam3b (121709076): junctional adhesion molecule 3 [K06785]
esamb (121688832): endothelial cell adhesion molecule [K06787]
esama (121709112): endothelial cell adhesion molecule [K06787]
vsig8a (121679815): coxsackievirus and adenovirus receptor [K06788]
cxadr (121709887): coxsackievirus and adenovirus receptor [K06788]
clmpb (121684276): adipocyte-specific adhesion molecule [K06789]
plxna4 (121697375): plexin A [K06820]
plxna3 (121714017): plexin A [K06820]
slit1a (121685396): slit 1 [K06838]
slit2 (121718015): slit 2 [K06839]
ntn2 (121700330): netrin 1 [K06843]
ntn1b (121706095): netrin 1 [K06843]
ntn1a (121718142): netrin 1 [K06843]
foxo1a (121683600): forkhead box protein O1 [K07201]
foxo1b (121708827): forkhead box protein O1 [K07201]
ptpn11a (121680882): (RefSeq) tyrosine-protein phosphatase non-receptor type 11 isoform X1 [K07293; EC 3.1.3.48]
ptpn11b (121713415): (RefSeq) tyrosine-protein phosphatase non-receptor type 11b isoform X1 [K07293; EC 3.1.3.48]
nck1b (121687927): NCK adaptor protein 1 [K07365]
nck1a (121704632): NCK adaptor protein 1 [K07365]
nlgn1 (121678179): neuroligin [K07378]
nlgn2a (121689339): neuroligin [K07378]
nlgn3a (121694620): neuroligin [K07378]
nlgn4xa (121698505): neuroligin [K07378]
nlgn4xb (121703945): neuroligin [K07378]
nlgn2b (121709845): neuroligin [K07378]
nlgn3b (121710046): neuroligin [K07378]
cntnap1 (121706015): contactin associated protein 1 [K07379]
unc5b (121685464): netrin receptor unc-5 [K07521]
unc5a (121695010): netrin receptor unc-5 [K07521]
unc5c (121698648): netrin receptor unc-5 [K07521]
si:ch73-72b7.1 (121715009): netrin receptor unc-5 [K07521]
unc5db (121715424): netrin receptor unc-5 [K07521]
lrrc4cb (121682375): netrin-G1 ligand [K07523]
lrrc4ca (121724605): netrin-G1 ligand [K07523]
rap1b (121698198): Ras-related protein Rap-1B [K07836]
121693250: ADP-ribosylation factor 6 [K07941]
arf6a (121710959): ADP-ribosylation factor 6 [K07941]
si:ch73-264p11.1 (121687917): SH2 domain-containing protein 1B [K07989]
sh2d1ab (121694769): SH2 domain-containing protein 1A [K07990]
121698211: SH2 domain-containing protein 1A [K07990]
ezra (121692590): ezrin [K08007]
ezrb (121711554): ezrin [K08007]
rapgef2b (121681797): Rap guanine nucleotide exchange factor 2 [K08018]
rapgef2a (121698186): Rap guanine nucleotide exchange factor 2 [K08018]
rapgef6 (121710008): Rap guanine nucleotide exchange factor 6 [K08020]
ptprz1b (121697464): (RefSeq) receptor-type tyrosine-protein phosphatase zeta isoform X1 [K08114; EC 3.1.3.48]
trioa (121696270): (RefSeq) LOW QUALITY PROTEIN: triple functional domain protein [K08810; EC 2.7.11.1]
ank2a (121721230): ankyrin-2 [K09255]
121684774: ankyrin-3 [K09259]
121704777: myosin heavy chain 9/10/11/14 [K10352]
myh9b (121704931): myosin heavy chain 9/10/11/14 [K10352]
myh11a (121718701): myosin heavy chain 9/10/11/14 [K10352]
121718702: myosin heavy chain 9/10/11/14 [K10352]
myh10 (121719821): myosin heavy chain 9/10/11/14 [K10352]
dynll2a (121684486): dynein light chain LC8-type [K10418]
dynll1 (121715079): dynein light chain LC8-type [K10418]
zgc:153867 (121712856): myosin light chain 6 [K12751]
myl9b (121707298): myosin regulatory light chain 9 [K12755]
myl12.1 (121688346): myosin regulatory light chain 12 [K12757]
121711386: CD2-associated protein [K13738]
rims1b (121719134): regulating synaptic membrane exocytosis protein 1 [K15291]
121696834: ELKS/RAB6-interacting/CAST family member 1 [K16072]
erc1a (121723716): ELKS/RAB6-interacting/CAST family member 1 [K16072]
121700702: netrin-G3 ligand [K16360]
lrrc4ba (121704672): netrin-G3 ligand [K16360]
121708507: cytotoxic and regulatory T-cell molecule [K16361]
gldn (121681398): gliomedin [K16364]
iqgap1 (121682436): Ras GTPase-activating-like protein IQGAP1 [K16848]
121685105: actin-related protein 2 [K17260]
zgc:101810 (121689446): actin-related protein 2 [K17260]
actr2a (121717899): actin-related protein 2 [K17260]
prkcq (121697263): (RefSeq) protein kinase C theta type [K18052; EC 2.7.11.13]
nphs2 (121677450): (RefSeq) podocin [K18268]
actr3b (121688126): actin-related protein 3 [K18584]
121697538: actin-related protein 3 [K18584]
pmp22b (121700110): peripheral myelin protein 22 [K19289]
pmp22a (121705224): peripheral myelin protein 22 [K19289]
prkcba (121718863): (RefSeq) protein kinase C, beta a isoform X1 [K19662; EC 2.7.11.13]
prkcg (121720004): (RefSeq) protein kinase C alpha type [K19663; EC 2.7.11.13]
mtss2b (121682504): metastasis suppressor protein 1 [K20128]
121695859: metastasis suppressor protein 1 [K20128]
121704918: metastasis suppressor protein 1 [K20128]
mtss1 (121707077): metastasis suppressor protein 1 [K20128]
mtss1la (121724396): metastasis suppressor protein 1 [K20128]
dok2 (121715224): docking protein 2 [K20234]
grip1 (121698680): glutamate receptor-interacting protein [K20251]
grip2a (121705115): glutamate receptor-interacting protein [K20251]
grip2b (121707154): glutamate receptor-interacting protein [K20251]
caskin1 (121705484): CASK-interacting protein [K21952]
wasla (121723503): neural Wiskott-Aldrich syndrome protein [K23612]
sptbn2 (121710080): spectrin beta, non-erythrocytic 2 [K23932]
epb41l3a (121688393): band 4.1-like protein 1/2/3 [K23961]
121706986: band 4.1-like protein 1/2/3 [K23961]
epb41l2 (121712124): band 4.1-like protein 1/2/3 [K23961]
si:dkey-178k16.1 (121713825): band 4.1-like protein 1/2/3 [K23961]
mpp3b (121700786): MAGUK p55 subfamily member 3 [K24049]
mpp3a (121704556): MAGUK p55 subfamily member 3 [K24049]
121698900: SLIT and NTRK-like protein 1 [K25832]
slitrk2 (121706831): SLIT and NTRK-like protein 2 [K25833]
slitrk3a (121684640): SLIT and NTRK-like protein 3 [K25834]
slitrk3b (121714957): SLIT and NTRK-like protein 3 [K25834]
slitrk6 (121698890): SLIT and NTRK-like protein 6 [K25837]
ppfia1 (121682083): liprin-alpha [K26226]
ppfia2 (121696927): liprin-alpha [K26226]
ppfia3 (121705854): liprin-alpha [K26226]
ppfia4 (121707852): liprin-alpha [K26226]
pals2b (121695934): MAGUK p55 subfamily member 6 [K28619]
pals2a (121720811): MAGUK p55 subfamily member 6 [K28619]
121679551: leucine-rich repeat transmembrane neuronal protein 4 [K28622]
lrrtm4l1 (121679555): (RefSeq) leucine rich repeat transmembrane neuronal 4 like 1 [K28622]
121715958: leucine-rich repeat transmembrane neuronal protein 4 isoform X1 [K28622]
lrrtm4l2 (121716134): (RefSeq) leucine-rich repeat transmembrane neuronal protein 4 isoform X1 [K28622]
